# Sulfur metabolism - Enterovibrio litoreus
KEGG pathway elit00920
Organism: Enterovibrio litoreus (Prokaryotes > Bacteria > other Gammaproteobacteria > Enterovibrio)
Genes are placed on KEGG's reference pathway by orthology. The organism may not use every step.
Only part of this genome's gene assignments is listed here.
Class: Metabolism > Energy metabolism

Assimilatory sulfate reduction, sulfate => H2S (module M00176, complete in this genome)
(1) Sulfate <=> Adenylyl sulfate. ATP + Sulfate <=> Diphosphate + Adenylyl sulfate (R00529, EC 2.7.7.4). Catalysed by sulfate adenylyltransferase subunit 1: cysN (AB8599_01515), cysN (AB8599_14170); sulfate adenylyltransferase subunit 2: cysD (AB8599_01510), cysD (AB8599_14165).
(2) Adenylyl sulfate => 3'-Phosphoadenylyl sulfate. ATP + Adenylyl sulfate <=> ADP + 3'-Phosphoadenylyl sulfate (R00509, EC 2.7.1.25). Catalysed by adenylylsulfate kinase: cysC (AB8599_01525).
(3) 3'-Phosphoadenylyl sulfate => Sulfite. Reaction R02021.
(4) Sulfite <=> Hydrogen sulfide. Hydrogen sulfide + 3 NADP+ + 3 H2O <=> Sulfite + 3 NADPH + 3 H+ (R00858, EC 1.8.1.2). Catalysed by sulfite reductase (NADPH) hemoprotein beta-component: cysI (AB8599_01415).

Further reactions
L-Serine => O-Acetyl-L-serine. L-Serine + Acetyl-CoA <=> O-Acetyl-L-serine + CoA (R00586, EC 2.3.1.30). Catalysed by serine O-acetyltransferase: cysE (AB8599_14880).
Thiosulfate => Sulfate. Thiosulfate + 5 H2O + 8 Ferricytochrome c <=> 2 Sulfate + 8 Ferrocytochrome c + 10 H+ (R10151). Catalysed by sulfur-oxidizing protein SoxY: AB8599_01465.
3'-Phosphoadenylyl sulfate => Adenylyl sulfate. 3'-Phosphoadenylyl sulfate + H2O <=> Adenylyl sulfate + Orthophosphate (R00508, EC 3.1.3.7). Catalysed by 3'(2'), 5'-bisphosphate nucleotidase: cysQ (AB8599_00570).
Thiosulfate => Sulfite. Thiosulfate + Cyanide ion <=> Sulfite + Thiocyanate (R01931, EC 2.8.1.1). Catalysed by thiosulfate sulfurtransferase: glpE (AB8599_15240).
Sulfur => Hydrogen sulfide. Hydrogen sulfide + NAD+ <=> Sulfur + NADH + H+ (R10419, EC 1.8.1.18). Catalysed by CoA-dependent NAD(P)H sulfur oxidoreductase: AB8599_07930.
Sulfur => Hydrogen sulfide. Hydrogen sulfide + NADP+ <=> Sulfur + NADPH + H+ (R10438, EC 1.8.1.18). Catalysed by CoA-dependent NAD(P)H sulfur oxidoreductase: AB8599_07930.

Modules complete in this genome
Cysteine biosynthesis, serine => cysteine (M00021)
Assimilatory sulfate reduction, sulfate => H2S (M00176)
Sulfur reduction, sulfur => sulfide (M00986)
